Organism: Peribacillus cavernae. Proteins placed by automatic annotation (unreviewed entries).

Member: 3-hydroxyacyl-CoA dehydrogenase (EC 1.1.1.35). Genes: ELQ35_19340 (A0A3S0TX30)
  a (3S)-3-hydroxyacyl-CoA + NAD(+) = a 3-oxoacyl-CoA + NADH + H(+) [RHEA:22432]

Pathway: fatty acid beta-oxidation (lipid metabolism) in Peribacillus cavernae.
